Organism: Malus domestica
Source: MapMan bin assignment (PLAZA 5.0)

Genes assigned to this bin (2):
- MD06G1228200
- MD14G1237400

MapMan bin: Photosynthesis > photophosphorylation > cytochrome b6/f complex > assembly > assembly factor (DAC)
Identifier: 1.1.2.9.6
Parent bin: Photosynthesis > photophosphorylation > cytochrome b6/f complex > assembly
